MapMan bin: Cell wall organisation > cell wall proteins
Species: Petunia axillaris
Database: MapMan bin assignment (PLAZA 5.0)
Identifier: 21.4
Parent bin: Cell wall organisation
Child terms with annotated genes: Cell wall organisation > cell wall proteins > hydroxyproline-rich glycoprotein activities (66); Cell wall organisation > cell wall proteins > expansin activities (34)

Cell wall organisation > cell wall proteins > hydroxyproline-rich glycoprotein activities (66):
Peaxi162Scf00131g00121, Peaxi162Scf00009g00624, Peaxi162Scf00136g01214, Peaxi162Scf00003g00203, Peaxi162Scf00154g00613, Peaxi162Scf00189g00005, Peaxi162Scf00205g00023, Peaxi162Scf00045g00165, Peaxi162Scf00025g00291, Peaxi162Scf00003g03626, Peaxi162Scf00689g00542, Peaxi162Scf00569g00012, Peaxi162Scf00030g00252, Peaxi162Scf00001g10028, Peaxi162Scf00074g01331, Peaxi162Scf00053g00006, Peaxi162Scf00092g00152, Peaxi162Scf00041g01724, Peaxi162Scf00802g00014, Peaxi162Scf00098g00073, Peaxi162Scf01415g00005, Peaxi162Scf00001g00353, Peaxi162Scf00774g00007, Peaxi162Scf00021g00132, Peaxi162Scf00045g00167,
Peaxi162Scf01164g00024, Peaxi162Scf00047g02040, Peaxi162Scf00783g00133, Peaxi162Scf00258g00928, Peaxi162Scf00270g00089, Peaxi162Scf01158g00313, Peaxi162Scf00225g00017, Peaxi162Scf00978g00116, Peaxi162Scf00520g00051, Peaxi162Scf00560g00042, Peaxi162Scf00552g00310, Peaxi162Scf00182g00014, Peaxi162Scf00064g00333, Peaxi162Scf00152g01116, Peaxi162Scf00045g02010, Peaxi162Scf00100g00081, Peaxi162Scf00783g00014, Peaxi162Scf00270g01119, Peaxi162Scf00402g00931, Peaxi162Scf00007g00153, Peaxi162Scf01158g00312, Peaxi162Scf00205g00121, Peaxi162Scf00092g00032, Peaxi162Scf00237g00002, Peaxi162Scf00006g00031,
Peaxi162Scf00131g00119, Peaxi162Scf00016g00136, Peaxi162Scf00064g00217, Peaxi162Scf00402g00511, Peaxi162Scf00092g00324, Peaxi162Scf00264g00510, Peaxi162Scf00182g00119, Peaxi162Scf00057g00420, Peaxi162Scf00546g00038, Peaxi162Scf00160g01234, Peaxi162Scf00209g00936, Peaxi162Scf00904g00474, Peaxi162Scf02035g00031, Peaxi162Scf00203g00081, Peaxi162Scf00526g00719, Peaxi162Scf00687g00041

Cell wall organisation > cell wall proteins > expansin activities (34):
Peaxi162Scf00064g00728, Peaxi162Scf00076g00810, Peaxi162Scf00084g00716, Peaxi162Scf00094g00125, Peaxi162Scf00095g01213, Peaxi162Scf00102g00734, Peaxi162Scf00102g01355, Peaxi162Scf00106g00116, Peaxi162Scf00132g00419, Peaxi162Scf00165g00103, Peaxi162Scf00190g00719, Peaxi162Scf00201g00117, Peaxi162Scf00206g00311, Peaxi162Scf00222g00530, Peaxi162Scf00274g00439, Peaxi162Scf00289g01311, Peaxi162Scf00301g00028, Peaxi162Scf00301g00029, Peaxi162Scf00301g00112, Peaxi162Scf00301g00312, Peaxi162Scf00304g00517, Peaxi162Scf00330g00055, Peaxi162Scf00362g00344, Peaxi162Scf00521g00512, Peaxi162Scf00620g00541,
Peaxi162Scf00620g00542, Peaxi162Scf00620g00620, Peaxi162Scf00658g00834, Peaxi162Scf00732g00335, Peaxi162Scf00774g00122, Peaxi162Scf00860g00018, Peaxi162Scf00911g00035, Peaxi162Scf01096g00317, Peaxi162Scf01294g00225
